L-valine biosynthesis in Bradyrhizobium uaiense

Class: Amino-acid biosynthesis. Proteins placed by automatic annotation (unreviewed entries).

Sub-pathway: L-valine from pyruvate
Step 1 of 4: acetolactate synthase (EC 2.2.1.6). Genes: FNJ47_18785 (A0A6P1BH05), ilvN (FNJ47_18775, A0A6P1BI46)
  2 pyruvate + H(+) = (2S)-2-acetolactate + CO2 [RHEA:25249]
Step 2 of 4: ketol-acid reductoisomerase (NADP(+)) (EC 1.1.1.86); ketol-acid reductoisomerase [NAD(P)(+)] (EC 1.1.1.383). Genes: ilvC (FNJ47_18755, A0A6P1BJK9)
  (2R)-2,3-dihydroxy-3-methylbutanoate + NADP(+) = (2S)-2-acetolactate + NADPH + H(+) [RHEA:22068]
  (2R,3R)-2,3-dihydroxy-3-methylpentanoate + NADP(+) = (S)-2-ethyl-2-hydroxy-3-oxobutanoate + NADPH + H(+) [RHEA:13493]
Step 3 of 4: dihydroxy-acid dehydratase (EC 4.2.1.9). Genes: ilvD (FNJ47_08695, A0A6P1BEL3)
  (2R)-2,3-dihydroxy-3-methylbutanoate = 3-methyl-2-oxobutanoate + H2O [RHEA:24809]
  (2R,3R)-2,3-dihydroxy-3-methylpentanoate = (S)-3-methyl-2-oxopentanoate + H2O [RHEA:27694]
Step 3 of 4: dihydroxy-acid dehydratase (EC 4.2.1.9). Genes: ilvD (FNJ47_42515, A0A6P1BVR3)
  (2R,3R)-2,3-dihydroxy-3-methylpentanoate = (S)-3-methyl-2-oxopentanoate + H2O [RHEA:27694]
  (2R)-2,3-dihydroxy-3-methylbutanoate = 3-methyl-2-oxobutanoate + H2O [RHEA:24809]
Step 4 of 4: branched-chain-amino-acid transaminase (EC 2.6.1.42). Genes: FNJ47_17485 (A0A6P1BH38)
  L-isoleucine + 2-oxoglutarate = (S)-3-methyl-2-oxopentanoate + L-glutamate [RHEA:24801]
  L-leucine + 2-oxoglutarate = 4-methyl-2-oxopentanoate + L-glutamate [RHEA:18321]
  L-valine + 2-oxoglutarate = 3-methyl-2-oxobutanoate + L-glutamate [RHEA:24813]
